One subsystem of AGORA2 Reyranella massiliensis 521, a genome-scale metabolic model of Reyranella massiliensis 521, version 2.01: 29 reactions and 19 genes.

reaction | equation | compartment | EC | gene rule | PMID
Cobinamide adenyltransferase | ATP + Cobinamide + H+ <-> Adenosyl cobinamide + triphosphate(5-) | cytosol | 2.5.1.17 | BN60_RS20910 | -
Adenosyl cobinamide kinase | Adenosyl cobinamide + ATP -> Adenosyl cobinamide phosphate + ADP + H+ | cytosol | 2.7.1.156 | BN60_RS23120 | -
Adenosyl cobinamide phosphate guanyltransferase | Adenosyl cobinamide phosphate + GTP + H+ -> Adenosine-GDP-cobinamide + Diphosphate | cytosol | 2.7.1.156 | BN60_RS23120 | -
Adenosylcobalamin 5-phosphate synthase | Adenosine-GDP-cobinamide + N1-(alpha-D-ribosyl)-5,6-dimethylbenzimidazole -> Adenosylcobalamin + GMP + H+ | cytosol | 3.1.3.73 | BN60_RS23135 | -
Adenosyl cobinamide kinase (GTP) | Adenosyl cobinamide + GTP -> Adenosyl cobinamide phosphate + GDP + H+ | cytosol | 2.7.1.156 | BN60_RS23120 | -
cobaltochelatase | ATP + Co2+ + H2O + Hydrogenobyrinate a,c diamide -> ADP + Cob(II)yrinate a,c diamide + 3 H+ + phosphate | cytosol | 6.6.1.2 | BN60_RS01320 or BN60_RS01315 | -
cob(II)yrinic acid a,c-diamide reductase | 2 Cob(II)yrinate a,c diamide + NADH -> 2 Cob(I)yrinate a,c diamide + H+ + NAD+ | cytosol | 1.16.8.1 | BN60_RS20830 | -
cob(I)yrinic acid a,c-diamide adenosyltransferase | ATP + Cob(I)yrinate a,c diamide + H+ -> Adenosyl cobyrinate diamide + triphosphate(5-) | cytosol | 2.5.1.17 | BN60_RS20910 | -
adenosylcobyric acid synthase (glutamine-hydrolysing) | Adenosyl cobyrinate diamide + 4 ATP + 4 L-glutamine + 4 H2O -> adenosyl-cobyric acid + 4 ADP + 4 L-glutamate + 4 H+ + 4 phosphate | cytosol | 6.3.5.10 | BN60_RS20915 | -
adenosylcobinamide-phosphate synthase | adenosyl-cobyric acid + 1-Aminopropan-2-ol + ATP -> Adenosyl cobinamide + ADP + H+ + phosphate | cytosol | 6.3.1.10 | BN60_RS20920 | -
adenosylcobinamide-phosphate synthase | adenosyl-cobyric acid + D-1-Aminopropan-2-ol O-phosphate + ATP -> Adenosyl cobinamide phosphate + ADP + H+ + phosphate | cytosol | 6.3.1.10 | BN60_RS20920 | -
precorrin-2 C20-methyltransferase | S-Adenosyl-L-methionine + cobalt-precorrin 2 -> S-Adenosyl-L-homocysteine + cobalt-precorrin 3 + H+ | cytosol | 2.1.1.130 | BN60_RS20870 | -
S adenosyl L methionine precorrin 1 C methyltransferase | S-Adenosyl-L-methionine + Precorrin 1 <-> S-Adenosyl-L-homocysteine + dihydrosirohydrochlorin | cytosol | - | BN60_RS20840 or BN60_RS12415 | -
S adenosyl L methionine uroporphyrinogen III C methyltransferase | S-Adenosyl-L-methionine + Uroporphyrinogen III <-> S-Adenosyl-L-homocysteine + H+ + Precorrin 1 | cytosol | - | BN60_RS20840 or BN60_RS12415 | -
precorrin-2 C20-methyltransferase | S-Adenosyl-L-methionine + dihydrosirohydrochlorin -> S-Adenosyl-L-homocysteine + H+ + Precorrin 3 A | cytosol | 2.1.1.130 | BN60_RS20870 | -
Cobalamin biosynthesis protein CobG | H+ + 0.5 O2 + Precorrin 3 A -> Precorrin 3B | cytosol | 1.14.13.83 | BN60_RS20880 | -
precorrin-3B C17-methyltransferase | S-Adenosyl-L-methionine + Precorrin 3B -> S-Adenosyl-L-homocysteine + 3 H+ + Precorrin 4 | cytosol | 2.1.1.131 | BN60_RS20865 | -
precorrin-4 C11-methyltransferase | S-Adenosyl-L-methionine + Precorrin 4 -> S-Adenosyl-L-homocysteine + H+ + Precorrin 5 | cytosol | 2.1.1.133 | BN60_RS20845 | -
Precorrin 5 <=> Precorrin 6X | S-Adenosyl-L-methionine + H2O + Precorrin 5 -> Acetate + S-Adenosyl-L-homocysteine + H+ + Precorrin 6A | cytosol | 2.1.1.152 | BN60_RS15355 | -
sirohydrochlorin dehydrogenase (NAD) | dihydrosirohydrochlorin + NAD+ -> H+ + NADH + sirohydrochlorin | cytosol | 1.3.1.76, 2.1.1.107 | - | -
sirohydrochlorin ferrochelatase | Fe2+ + sirohydrochlorin -> 3 H+ + Siroheme | cytosol | 2.1.1.107, 1.3.1.76, 4.99.1.4 | BN60_RS12415 | -
precorrin-3B C17-methyltransferase | S-Adenosyl-L-methionine + cobalt-precorrin 3 -> S-Adenosyl-L-homocysteine + cobalt-precorrin 4 | cytosol | 2.1.1.131 | BN60_RS20865 | -
precorrin-4 C11-methyltransferase | S-Adenosyl-L-methionine + cobalt-precorrin 4 -> S-Adenosyl-L-homocysteine + cobalt-precorrin 5 + H+ | cytosol | 2.1.1.133 | BN60_RS20845 | -
Precorrin-5 C1-methyltransferase, step 1 | cobalt-precorrin 5 + H2O -> Acetaldehyde + Cobalt-precorrin-5b + H+ | cytosol | - | BN60_RS20850 | -
precorrin-8X methylmutase | cobalt-precorrin 8 <-> Cobyrinate | cytosol | 5.4.1.2 | BN60_RS20875 | -
Oxygen Independent coproporphyrinogen-III oxidase | 2 S-Adenosyl-L-methionine + Coproporphyrinogen III -> 2 CO2 + 2 5-Deoxyadenosine + 2 L-methionine + Protoporphyrinogen IX | cytosol | 1.3.99.22 | BN60_RS01900 | -
precorrin-8X methylmutase | H+ + Precorrin 8 -> Hydrogenobyrinate | cytosol | 5.4.1.2 | BN60_RS20875 | -
alpha-ribazole 5-phosphate phosphatase | N1-(5-Phospho-alpha-D-ribosyl)-5,6-dimethylbenzimidazole + H2O -> phosphate + N1-(alpha-D-ribosyl)-5,6-dimethylbenzimidazole | cytosol | 3.1.3.- | - | -
threonine-phosphate decarboxylase | H+ + L-Threonine O-3-phosphate -> D-1-Aminopropan-2-ol O-phosphate + CO2 | cytosol | 4.1.1.81 | BN60_RS20925 | -

Genes: BN60_RS23120, BN60_RS20920, BN60_RS20915, BN60_RS23135, BN60_RS20910, BN60_RS01320, BN60_RS01315, BN60_RS20870, BN60_RS20865, BN60_RS20845, BN60_RS20850, BN60_RS20875, BN60_RS01900, BN60_RS20830, BN60_RS20840, BN60_RS12415, BN60_RS20880, BN60_RS15355, BN60_RS20925

Subsystem: Vitamin B12 metabolism